luteolinidin 5-O-glucoside biosynthesis

Organism: Zea mays Ki11
Source: MaizeGDB_E2P2_Ki11 E2P2 pathway table (computationally predicted pathway/genome database)

Steps:
1. (2S)-eriodictyol + NADPH + 2 H+ => luteoforol + NADP+ (EC 1.1.1.234; RXN-14422)
   enzyme: flavanone 4-reductase, encoded by Zm00030ab166080, Zm00030ab435490, Zm00030ab435510, Zm00030ab435520
2. luteoforol + dioxygen + 2-oxoglutarate + H+ => luteolinidin + succinate + CO2 + 2 H2O (EC 1.14.20.-; RXN-14423)
   no enzyme is linked to this step in the database
3. UDP-α-D-glucose + luteolinidin => luteolinidin 5-O-glucoside + UDP + 2 H+ (EC 2.4.1.-; RXN-14424)
   no enzyme is linked to this step in the database

Genes (4): Zm00030ab166080, Zm00030ab435490, Zm00030ab435510, Zm00030ab435520

Identifier: PWY-7252
Pathway class: Anthocyanin Biosynthesis
Linked pathways: (2S)-eriodictyol -> luteolin biosynthesis
Expected taxonomic range: Viridiplantae
Expected taxonomic range: Viridiplantae
References: PMID 11402179, 15944692, 16832053, 12667486, 20458497

Summary (from the reference record of this pathway):
Anthocyanins can be divided in two groups, the common 3-hydroxyanthocyanins which bear a hydroxyl group at the 3-position of the C-ring and the rare 3-deoxyanthocyanidins which are lacking this hydroxyl group. 3-Deoxyanthocyanidins are found mostly in mosses and ferns and have been reported in higher plants especially in the New World angiosperm families Gesneriaceae and Bignoniaceae and some members of the Poaceae such as maize, sorghum and sugarcane. In the highly developed Gesneriaceae species the 3-deoxyanthocyanidins are mostly involved in providing orange-red to scarlet flower colors which have been discussed as attractants for bird pollinators. In addition, they are known to be induced as phytoalexins in response to pathogenic attacks in apple and sorghum [PMID 12667486]. The occurrence of the 3-deoxyanthocyanidins apigeninidin and luteolinidin (this pathway) has been reported from petals of Sinningia cardinalis and silk tissue of maize. Both 3-deoxyanthocyanidins are precursors to the corresponding 5-O-glucosides, i.e. apigeninidin 5-O-glucoside (see apigeninidin 5-O-glucoside biosynthesis) and luteolinidin 5-O-glucoside (this pathway) and the polymerized phlobaphenes in maize [PMID 11402179]. The first committed step of the pathway is the reduction of the respective flavanones forming flavan 4-ols. The structures of the flavan 4-ols have been questioned and a retrodihydrochalcone structure (2,4,4',6-tetrahydroxydihydrochalcone) proposed instead. However, further research is needed to address this question in more detail. Eriodictyol is the flavanone that starts the luteolinidin 5-O-glucoside biosynthesis. The flavanone 4-reductase catalyzing this reaction has been purified and characterized from Sinningia and maize. It could be demonstrated that the enzyme had a dual activity as it also accepted dihydroflavonols, hence acted as dihydroflavonol 4-reductase (DFR)/flavanone 4-reductase (FNR). The formation of 3-deoxyanthocyanins is influenced by the activity of the flavonoid 3-hydroxylase (F3H), an enzyme involved in the formation of 3-hydroxyanthocyanins, which also competes for the available flavanones. Is the F3H inhibited, e.g in prohexadione-calcium treated Malus [PMID 12667486] or naturally absent or suppressed in certain genotypes the flavanone 4-reductase directs the substrate flow towards the 3-deoxyanthocyanin biosynthesis as no flavan-3,4-diols are available for the dihydroflavonol 4-reductase to act on. The specific anthocyanidin synthase activity which converts the flavanones (here luteoforol) to the 3-deoxyanthocyanidins, i.e. luteolinidin has been shown to be expressed in petals of Sinningia but has not yet been purified and characterized. The final step in the pathway is the formation of the 5-O-glucosides which is catalyzed by the 3-deoxyanthocyanin 5-Oglucosyltransferase. This enzyme has been identified and biochemically characterized in petals of Sinningia cardinalis and shown to be very specific for the 3-deoxyanthocyanidins luteolinidin (this pathway) and apigeninidin because it did not accept any other flavonoid substrates (flavonols, flavones, flavanones, 3-hydroxyanthocyanidins) [PMID 20458497]. It has been classified as an UGT88 enzyme, a phylogenetic clade which involves anthocyanidin 5,3-O-glycosyltransferase (see rose anthocyanin biosynthesis I (via cyanidin 5-O-β-D-glucoside)) [PMID 15944692] and chalcone 4'-O-glucosyltransferase (see aurone biosynthesis) [PMID 16832053].
